2290935.3 (emmamglass/ProbioticsAndWomensHealth): Exchange and demand reactions
Organism: Parabacteroides acidifaciens
48 reactions.

Boundary reactions, extracellular, both ways: Citrate; Citrulline; Tetrathionate; Adenosine; BIOT; K+; Thiamin; L-Leucine; Cl-; L-Tyrosine; Mg; Ca2+; Pyridoxol; Oxaloacetate; L-Tryptophan; PAN; Na+; Phosphate; Co2+; Riboflavin; Mn2+; L-Methionine; Folate; D-Fructose; Fe2+; L-Histidine; L-Valine; L-Phenylalanine; H2O; H+; Sulfite; D-mannose-6-phosphate; methymenaquinol 7; L-Alanine; L-Arginine; L-Asparagine; L-Aspartate; L-Cysteine; L-Glutamine; L-Glutamate; Glycine; L-Isoleucine; L-Lysine; L-Proline; L-Serine; L-Threonine; D-Glucose.

Boundary reactions, cytosol, leaves the system: Biomass.